hexaprenyl diphosphate biosynthesis

Organism: Cajanus Cajan
Source: PigeonpeaCyc enzyme list, placed on PMN pathways by enzyme name (computationally predicted pathway/genome database)

Identifier: HEXPPSYN-PWY
Pathway class: All-trans Polyprenyl Diphosphate Biosynthesis
Linked pathways: (2E,6E)-farnesyl diphosphate -> trans, trans-farnesyl diphosphate biosynthesis -> superpathway of ergosterol biosynthesis I; all-trans-hexaprenyl diphosphate -> ubiquinol-6 biosynthesis from 4-hydroxybenzoate (eukaryotic) -> ubiquinol-6 biosynthesis from 4-aminobenzoate (yeast)
Evidence in the reference record: computational

Summary (from the reference record of this pathway):
In this pathway multiple units of isopentenyl diphosphate (IPP) undergo a series of polymerizations to form a polyisoprenoid chain.

The sequential addition of isoprenyl units to (2E,6E)-farnesyl diphosphate is performed by polyprenyl diphosphate synthase enzymes such as the Escherichia coli enzyme octaprenyl diphosphate synthase.

Additional isoprenoid units are added to a maximal length that is determined by the specific enzyme. Most organisms generate polyprenyl chains of predominantly one length. Once completed, the polyprenyl chain is incorporated into other molecules, such as quinones. The enzyme that attaches the polyprenyl chain to the quinone precursor molecule does not have a preference towards a particular length. Thus, the length of the polyprenyl chain in the mature quinone molecule is determined by the predominant polyprenyl diphosphate synthase enzyme of the organism.

In most organisms there is one type of a predominant quinone, with a specific polyprenyl chain length. However, most organisms also have minor amounts of quinones with a different polyprenyl chain length. Quinones that contain a chain of 6 isoprenyl units are not common in bacteria, although they are quite common in yeast. Among the bacteria whose primary quinone contains a 6-isoprenyl chain are members of the Gram-negative genera Helicobacter pylori [PMID 8674971], Capnocytophaga and Desulfovibrio, as well as some members of the Gram-positive genus Staphylococcus. For a review detailing the polyprenyl chain length distribution in different bacteria, see [PMID 7022156].

In Saccharomyces cerevisiae the initial addition of two isoprenyl units to form (2E,6E)-farnesyl diphosphate is catalyzed by farnesyl diphosphate synthase, encoded by FPP1. An additional unit is added by farnesyltranstransferase (encoded by BTS1), resulting in formation of geranylgeranyl diphosphate. The last enzyme in this pathway is hexaprenyl diphosphate synthase (encoded by COQ1), which adds additional isoprenoid units to a maximal length of 6 units. When yeast COQ1 mutants are complemented with homologs from other organisms, ubiquinone biosynthesis is restored, but the tail lenghth of the quinone depends on the source of the enzyme [PMID 9324242].

Reaction steps:
1. (2E,6E)-farnesyl diphosphate + 3 3-methylbut-3-en-1-yl diphosphate => all-trans-hexaprenyl diphosphate + 3 diphosphate (EC 2.5.1.83; TRANS-PENTAPRENYLTRANSFERASE-RXN)
   enzyme: hexaprenyl-diphosphate synthase, encoded by CAJAN_40330.1

Genes (1): CAJAN_40330.1
